Phosphatidylethanolamine biosynthesis in Kitasatospora cheerisanensis KCTC 2395

Class: Phospholipid metabolism. Proteins placed by automatic annotation (unreviewed entries).

Sub-pathway: phosphatidylethanolamine from CDP-diacylglycerol
Step 2 of 2: phosphatidylserine decarboxylase (EC 4.1.1.65). Genes: psd (KCH_56690, A0A066YWL7)
  a 1,2-diacyl-sn-glycero-3-phospho-L-serine + H(+) = a 1,2-diacyl-sn-glycero-3-phosphoethanolamine + CO2 [RHEA:20828]
